Porphyrin metabolism - Corynebacterium diphtheriae HC03
KEGG pathway cdr00860
Organism: Corynebacterium diphtheriae HC03 (Prokaryotes > Bacteria > Actinomycetota > Corynebacterium)
Projected from a reference pathway through KEGG orthologs, so not all of it need apply to this organism.
Class: Metabolism > Metabolism of cofactors and vitamins

Porphyrins are a group of chemical compounds with the backbone ring structure consisting of four linked pyrrole units. Metal complexes of porphyrins, as well as those of corrinoids with the one-carbon shorter ring structure, play important biological roles. They include iron-containing heme, magnesium-containing chlorophyll, nickel-containing coenzyme F430 and cobalt-containing cobamide (such as vitamin B12 coenzyme) as shown in this map.

Cobalamin biosynthesis, cobyrinate a,c-diamide => cobalamin (module M00122, complete in this genome):
1) Cob(II)yrinate a,c diamide => Adenosyl cobyrinate a,c diamide. 2 ATP + 2 Cob(II)yrinate a,c diamide + [Reduced NADPH---hemoprotein reductase] <=> 2 Triphosphate + 2 Adenosyl cobyrinate a,c diamide + [Oxidized NADPH---hemoprotein reductase] (R12184, EC 2.5.1.17). Catalysed by cob(I)alamin adenosyltransferase: CDHC03_1770; cob(I)alamin adenosyltransferase: CDHC03_1410.
2) Adenosyl cobyrinate a,c diamide => Adenosyl cobyrinate hexaamide. Adenosyl cobyrinate a,c diamide + 4 L-Glutamine + 4 ATP + 4 H2O <=> Adenosyl cobyrinate hexaamide + 4 L-Glutamate + 4 Orthophosphate + 4 ADP (R05225, EC 6.3.5.10). Catalysed by adenosylcobyric acid synthase: cobQ (CDHC03_1416).
3) Adenosyl cobyrinate hexaamide => Adenosyl cobinamide. ATP + Adenosyl cobyrinate hexaamide + (R)-1-Aminopropan-2-ol <=> ADP + Orthophosphate + Adenosyl cobinamide (R07302, EC 6.3.1.10). Catalysed by adenosylcobinamide-phosphate synthase: CDHC03_1583.
4) Adenosyl cobinamide => Adenosyl cobinamide phosphate. Adenosyl cobinamide + ATP <=> Adenosyl cobinamide phosphate + ADP (R05221, EC 2.7.1.156). Catalysed by adenosylcobinamide kinase / adenosylcobinamide-phosphate guanylyltransferase: cobU (CDHC03_1545). Alternatively: Adenosyl cobinamide + GTP <=> Adenosyl cobinamide phosphate + GDP (R06558, EC 2.7.1.156). Catalysed by adenosylcobinamide kinase / adenosylcobinamide-phosphate guanylyltransferase: cobU.
Alternative to steps 3-4: Adenosyl cobyrinate hexaamide => Adenosyl cobinamide phosphate. Adenosyl cobyrinate hexaamide + D-1-Aminopropan-2-ol O-phosphate + ATP <=> Adenosyl cobinamide phosphate + ADP + Orthophosphate (R06529, EC 6.3.1.10). Catalysed by adenosylcobinamide-phosphate synthase: CDHC03_1583.
5) Adenosyl cobinamide phosphate => Adenosine-GDP-cobinamide. Adenosyl cobinamide phosphate + GTP <=> Adenosine-GDP-cobinamide + Diphosphate (R05222, EC 2.7.7.62). Catalysed by adenosylcobinamide kinase / adenosylcobinamide-phosphate guanylyltransferase: cobU.
6) New starting compound: Dimethylbenzimidazole => N1-(5-Phospho-alpha-D-ribosyl)-5,6-dimethylbenzimidazole. Nicotinate D-ribonucleotide + Dimethylbenzimidazole <=> Nicotinate + N1-(5-Phospho-alpha-D-ribosyl)-5,6-dimethylbenzimidazole + H+ (R04148, EC 2.4.2.21). Catalysed by nicotinate-nucleotide--dimethylbenzimidazole phosphoribosyltransferase: cobT (CDHC03_1546).
7) N1-(5-Phospho-alpha-D-ribosyl)-5,6-dimethylbenzimidazole => alpha-Ribazole. N1-(5-Phospho-alpha-D-ribosyl)-5,6-dimethylbenzimidazole + H2O <=> alpha-Ribazole + Orthophosphate (R04594, EC 3.1.3.73). Catalysed by ribonuclease H / adenosylcobalamin/alpha-ribazole phosphatase: rnhA (CDHC03_1576).
8) Adenosine-GDP-cobinamide + alpha-Ribazole => Cobamide coenzyme. Cobamide coenzyme + GMP <=> Adenosine-GDP-cobinamide + alpha-Ribazole (R05223, EC 2.7.8.26). Catalysed by adenosylcobinamide-GDP ribazoletransferase: cobS (CDHC03_1547).

Heme biosynthesis, bacteria, glutamyl-tRNA => coproporphyrin III => heme (module M00926, complete in this genome):
1) L-Glutamyl-tRNA(Glu) => (S)-4-Amino-5-oxopentanoate. L-Glutamyl-tRNA(Glu) + NADPH + H+ <=> (S)-4-Amino-5-oxopentanoate + tRNA(Glu) + NADP+ (R04109, EC 1.2.1.70). Catalysed by glutamyl-tRNA reductase: hemA (CDHC03_0330).
2) (S)-4-Amino-5-oxopentanoate => 5-Aminolevulinate. 5-Aminolevulinate <=> (S)-4-Amino-5-oxopentanoate (R02272, EC 5.4.3.8). Catalysed by glutamate-1-semialdehyde 2,1-aminomutase: hemL (CDHC03_0339).
3) 5-Aminolevulinate => Porphobilinogen. 2 5-Aminolevulinate <=> Porphobilinogen + 2 H2O (R00036, EC 4.2.1.24). Catalysed by porphobilinogen synthase: hemB (CDHC03_0333).
4) Porphobilinogen => Hydroxymethylbilane. 4 Porphobilinogen + H2O <=> Hydroxymethylbilane + 4 Ammonia (R00084, EC 2.5.1.61). Catalysed by hydroxymethylbilane synthase: hemC (CDHC03_0331).
5) Hydroxymethylbilane => Uroporphyrinogen III. Hydroxymethylbilane <=> Uroporphyrinogen III + H2O (R03165, EC 4.2.1.75). Catalysed by uroporphyrinogen III methyltransferase / synthase: hemD (CDHC03_0332).
6) Uroporphyrinogen III => Coproporphyrinogen III. Uroporphyrinogen III <=> Coproporphyrinogen III + 4 CO2 (R03197, EC 4.1.1.37). Catalysed by uroporphyrinogen decarboxylase: hemE (CDHC03_0337).
7) Coproporphyrinogen III => Coproporphyrin III. Coproporphyrinogen III + 3 Oxygen <=> Coproporphyrin III + 3 Hydrogen peroxide (R04178, EC 1.3.3.15). Catalysed by protoporphyrinogen/coproporphyrinogen III oxidase: hemG (CDHC03_0338).
8) Coproporphyrin III => Fe-coproporphyrin III. Fe-coproporphyrin III + 2 H+ <=> Coproporphyrin III + Fe2+ (R11329, EC 4.99.1.9). Catalysed by protoporphyrin/coproporphyrin ferrochelatase: hemH (CDHC03_1185).
9) Fe-coproporphyrin III => Heme. Fe-coproporphyrin III + 2 Hydrogen peroxide <=> Heme + 2 CO2 + 4 H2O (R11522, EC 1.3.98.5). Catalysed by hydrogen peroxide-dependent heme synthase: CDHC03_1316.

Cobalamin biosynthesis, aerobic, uroporphyrinogen III => precorrin 2 => cobyrinate a,c-diamide (module M00925, partly present):
1) Uroporphyrinogen III => Precorrin 2. 2 S-Adenosyl-L-methionine + Uroporphyrinogen III <=> 2 S-Adenosyl-L-homocysteine + Precorrin 2 (R03194, EC 2.1.1.107). Catalysed by uroporphyrin-III C-methyltransferase: CDHC03_1405; uroporphyrinogen III methyltransferase / synthase: hemD.
2) Precorrin 2 => Precorrin 3A. S-Adenosyl-L-methionine + Precorrin 2 <=> S-Adenosyl-L-homocysteine + Precorrin 3A + H+ (R03948, EC 2.1.1.130). Catalysed by precorrin-2 C20-methyltransferase / precorrin-3B C17-methyltransferase: cobIJ (CDHC03_1136).
3) Precorrin 3A => Precorrin 3B. Precorrin 3A + Oxygen + NADH + H+ <=> Precorrin 3B + NAD+ + H2O (R05217, EC 1.14.13.83). Catalysed by precorrin-3B synthase: CDHC03_1134.
4) Precorrin 3B => Precorrin 4. S-Adenosyl-L-methionine + Precorrin 3B <=> S-Adenosyl-L-homocysteine + Precorrin 4 (R05180, EC 2.1.1.131). Catalysed by precorrin-2 C20-methyltransferase / precorrin-3B C17-methyltransferase: cobIJ.
5) Precorrin 4 => Precorrin 5. S-Adenosyl-L-methionine + Precorrin 4 <=> S-Adenosyl-L-homocysteine + Precorrin 5 (R05181, EC 2.1.1.133). Catalysed by precorrin-4/cobalt-precorrin-4 C11-methyltransferase: cobM (CDHC03_1138).
6) Precorrin 5 => Precorrin 6X. Precorrin 6X + Acetate + S-Adenosyl-L-homocysteine <=> Precorrin 5 + S-Adenosyl-L-methionine + H2O (R05219, EC 2.1.1.152). Catalysed by precorrin-6A synthase: CDHC03_0735.
7) Precorrin 6X => Precorrin 6Y. Precorrin 6Y + NADP+ <=> Precorrin 6X + NADPH + H+ (R05150, EC 1.3.1.54). Catalysed by precorrin-6A/cobalt-precorrin-6A reductase: cobK (CDHC03_1137).
8) Precorrin 6Y => Precorrin 8X. 2 S-Adenosyl-L-methionine + Precorrin 6Y <=> 2 S-Adenosyl-L-homocysteine + Precorrin 8X + CO2 (R05149, EC 2.1.1.132). Catalysed by precorrin-6B C5,15-methyltransferase / cobalt-precorrin-6B C5,C15-methyltransferase: cobL (CDHC03_1139).
9) Precorrin 8X <=> Hydrogenobyrinate (R05177, EC 5.4.99.61). Catalysed by precorrin-8X/cobalt-precorrin-8 methylmutase: cobH (CDHC03_1135).
10) Hydrogenobyrinate => Hydrogenobyrinate a,c diamide. Hydrogenobyrinate + 2 L-Glutamine + 2 ATP + 2 H2O <=> Hydrogenobyrinate a,c diamide + 2 Orthophosphate + 2 L-Glutamate + 2 ADP (R05224, EC 6.3.5.9). Catalysed by cobyrinic acid a,c-diamide synthase: CDHC03_1409.
11) Hydrogenobyrinate a,c diamide => Cob(II)yrinate a,c diamide. Hydrogenobyrinate a,c diamide + Cobalt ion + ATP + H2O <=> Cob(II)yrinate a,c diamide + Orthophosphate + ADP + H+ (R05227, EC 6.6.1.2). Catalysed by cobaltochelatase CobN: cobN (CDHC03_1133).

Heme biosynthesis, plants and bacteria, glutamate => heme (module M00121, partly present):
1) L-Glutamate => L-Glutamyl-tRNA(Glu). tRNA(Glu) + L-Glutamate + ATP <=> L-Glutamyl-tRNA(Glu) + Diphosphate + AMP (R05578, EC 6.1.1.17). Catalysed by glutamyl-tRNA synthetase: gltS (CDHC03_1020), gltX (CDHC03_0184).
2) L-Glutamyl-tRNA(Glu) => (S)-4-Amino-5-oxopentanoate. Reaction R04109 (hemA), as in step 1 of module M00926.
3) (S)-4-Amino-5-oxopentanoate => 5-Aminolevulinate. Reaction R02272 (hemL), as in step 2 of module M00926.
4) 5-Aminolevulinate => Porphobilinogen. Reaction R00036 (hemB), as in step 3 of module M00926.
5) Porphobilinogen => Hydroxymethylbilane. Reaction R00084 (hemC), as in step 4 of module M00926.
6) Hydroxymethylbilane => Uroporphyrinogen III. Reaction R03165 (hemD), as in step 5 of module M00926.
7) Uroporphyrinogen III => Coproporphyrinogen III. Reaction R03197 (hemE), as in step 6 of module M00926.
8) Coproporphyrinogen III => Protoporphyrinogen IX. Reaction R03220 or R06895. No gene is listed for this step.
9) Protoporphyrinogen IX => Protoporphyrin. Protoporphyrinogen IX + 3 Oxygen <=> Protoporphyrin + 3 Hydrogen peroxide (R03222, EC 1.3.3.4). Catalysed by protoporphyrinogen/coproporphyrinogen III oxidase: hemG.
10) Protoporphyrin => Heme. Protoporphyrin + Fe2+ <=> Heme + 2 H+ (R00310, EC 4.98.1.1). Catalysed by protoporphyrin/coproporphyrin ferrochelatase: hemH.

Further reactions:
Cobalt-sirohydrochlorin => Cobalt-factor III. Cobalt-sirohydrochlorin + S-Adenosyl-L-methionine <=> Cobalt-factor III + S-Adenosyl-L-homocysteine (R05808, EC 2.1.1.151). Catalysed by precorrin-2 C20-methyltransferase / precorrin-3B C17-methyltransferase: cobIJ.
Cobalt-precorrin 4 => Cobalt-precorrin 5A. Cobalt-precorrin 4 + S-Adenosyl-L-methionine <=> Cobalt-precorrin 5A + S-Adenosyl-L-homocysteine (R05810, EC 2.1.1.271). Catalysed by precorrin-4/cobalt-precorrin-4 C11-methyltransferase: cobM.
Cobalt-precorrin 6 => Cobalt-dihydro-precorrin 6. Cobalt-precorrin 6 + NADH + H+ <=> Cobalt-dihydro-precorrin 6 + NAD+ (R05812, EC 1.3.1.106). Catalysed by precorrin-6A/cobalt-precorrin-6A reductase: cobK.
Cobalt-dihydro-precorrin 6 => Cobalt-precorrin 7. Cobalt-dihydro-precorrin 6 + S-Adenosyl-L-methionine <=> Cobalt-precorrin 7 + S-Adenosyl-L-homocysteine + CO2 (R07774, EC 2.1.1.196). Catalysed by precorrin-6B C5,15-methyltransferase / cobalt-precorrin-6B C5,C15-methyltransferase: cobL.
Cobalt-precorrin 7 => Cobalt-precorrin 8. Cobalt-precorrin 7 + S-Adenosyl-L-methionine <=> Cobalt-precorrin 8 + S-Adenosyl-L-homocysteine (R07775, EC 2.1.1.289). Catalysed by precorrin-6B C5,15-methyltransferase / cobalt-precorrin-6B C5,C15-methyltransferase: cobL.
Cobalt-precorrin 8 <=> Cobyrinate (R05814, EC 5.4.99.60). Catalysed by precorrin-8X/cobalt-precorrin-8 methylmutase: cobH.
Cobyrinate => Cob(II)yrinate a,c diamide. Cobyrinate + 2 L-Glutamine + 2 ATP + 2 H2O <=> Cob(II)yrinate a,c diamide + 2 L-Glutamate + 2 ADP + 2 Orthophosphate (R05815, EC 6.3.5.11). Catalysed by cobyrinic acid a,c-diamide synthase: CDHC03_1409.
Fe-coproporphyrin III => Heme. Fe-coproporphyrin III + 2 S-Adenosyl-L-methionine <=> Heme + 2 CO2 + 2 5'-Deoxyadenosine + 2 L-Methionine (R12002, EC 1.3.98.6). Catalysed by AdoMet-dependent heme synthase: CDHC03_1057.
Cob(I)yrinate a,c diamide => Adenosyl cobyrinate a,c diamide. Cob(I)yrinate a,c diamide + ATP <=> Adenosyl cobyrinate a,c diamide + Triphosphate (R05220, EC 2.5.1.17). Catalysed by cob(I)alamin adenosyltransferase: CDHC03_1770; cob(I)alamin adenosyltransferase: CDHC03_1410.
Uroporphyrinogen I => Coproporphyrinogen I. Uroporphyrinogen I <=> Coproporphyrinogen I + 4 CO2 (R04972, EC 4.1.1.37). Catalysed by uroporphyrinogen decarboxylase: hemE.
Protoporphyrin => Magnesium protoporphyrin. ATP + Protoporphyrin + Magnesium cation + H2O <=> ADP + Orthophosphate + Magnesium protoporphyrin + 2 H+ (R03877, EC 6.6.1.1). Catalysed by magnesium chelatase subunit I: chlI2 (CDHC03_1412).
Heme => Heme O. Heme + H2O + trans,trans-Farnesyl diphosphate <=> Heme O + Diphosphate (R07411, EC 2.5.1.141). Catalysed by heme o synthase: ctaB (CDHC03_1204).
Heme O => Heme A. Heme O + H2O + 2 Acceptor <=> Heme A + 2 Reduced acceptor (R07412, EC 1.17.99.9). Catalysed by heme a synthase: ctaA (CDHC03_1203).
Heme => Biliverdin + Fe2+. Heme + 6 Reduced ferredoxin + 3 Oxygen + 6 H+ <=> Biliverdin + Fe2+ + CO + 6 Oxidized ferredoxin + 3 H2O (R11579, EC 1.14.15.20). Catalysed by heme oxygenase (biliverdin-producing, ferredoxin): hmuO (CDHC03_1567).
Cob(I)alamin => Cobamide coenzyme. ATP + Cob(I)alamin <=> Triphosphate + Cobamide coenzyme (R01492, EC 2.5.1.17). Catalysed by cob(I)alamin adenosyltransferase: CDHC03_1770; cob(I)alamin adenosyltransferase: CDHC03_1410.
Cobinamide => Adenosyl cobinamide. ATP + Cobinamide <=> Triphosphate + Adenosyl cobinamide (R07268, EC 2.5.1.17). Catalysed by cob(I)alamin adenosyltransferase: CDHC03_1770; cob(I)alamin adenosyltransferase: CDHC03_1410.

Compounds on the reference map, across all species:
L-Glutamate; Heme; Glycine; L-Threonine; Cobamide coenzyme; 5-Aminolevulinate; Bilirubin; Biliverdin; Cytochrome c; Cob(II)alamin; Siroheme; Cob(I)alamin; Porphobilinogen; Aquacob(III)alamin; Hydroxymethylbilane; Uroporphyrinogen III; Protoporphyrinogen IX; Hemoglobin; Chlorophyllide; Protoporphyrin; Precorrin 2; Uroporphyrin III; 4,5-Dioxopentanoate; Cyanocobalamin; Protochlorophyllide; L-Glutamyl-tRNA(Glu); Transferrin[Fe(II)]2; Dimethylbenzimidazole; Transferrin[Fe(III)]2; (R)-1-Aminopropan-2-ol; Coproporphyrinogen III; Aminoimidazole ribotide; Magnesium protoporphyrin; (S)-4-Amino-5-oxopentanoate; D-1-Aminopropan-2-ol O-phosphate; Magnesium protoporphyrin monomethyl ester; N1-(5-Phospho-alpha-D-ribosyl)-5,6-dimethylbenzimidazole; Chlorophyll a; Chlorophyll b; Uroporphyrinogen I; Uroporphyrin I; Coproporphyrinogen I; Coproporphyrin I; Coproporphyrin III; Precorrin 3A; Cobyrinate; Cobinamide; alpha-Ribazole; Coenzyme F430; Sirohydrochlorin; Apoferritin; Apotransferrin; Oxyhemoglobin; Myoglobin; Cytochrome a; Catalase; Peroxidase; (3Z)-Phycocyanobilin; Bilirubin beta-diglucuronide; L-Urobilinogen; I-Urobilinogen; D-Urobilinogen; L-Urobilin; Urobilin; D-Urobilin; Pheophytin a; Bacteriopheophytin; (3Z)-Phycoerythrobilin; (3Z)-Phytochromobilin; Precorrin 6Y; Precorrin 6X; Hydrogenobyrinate; Precorrin 3B; Precorrin 4; Precorrin 8X; Precorrin 5; Hydrogenobyrinate a,c diamide; Cob(II)yrinate a,c diamide; Cob(I)yrinate a,c diamide; Adenosyl cobyrinate a,c diamide; Adenosyl cobyrinate hexaamide; Adenosyl cobinamide; Adenosyl cobinamide phosphate; Adenosine-GDP-cobinamide; Bacteriochlorophyll a; Bacteriochlorophyll b; Cobalt-sirohydrochlorin; Cobalt-precorrin 4; Cobalt-precorrin 6; Cobalt-dihydro-precorrin 6; Cobalt-precorrin 8; 15,16-Dihydrobiliverdin; 13(1)-Hydroxy-magnesium-protoporphyrin IX 13-monomethyl ester; 13(1)-Oxo-magnesium-protoporphyrin IX 13-monomethyl ester; Divinylprotochlorophyllide; Divinyl chlorophyllide a; Divinylchlorophyll a; Zn-Bacteriochlorophyll a; L-Threonine O-3-phosphate; Fe2+; Fe3+; Heme A; Heme O; Cobalt-precorrin 5A; Cobalt-precorrin 5B; Cobalt-precorrin 7; 7(1)-Hydroxychlorophyllide a; Chlorophyllide b; Cobalt-factor III; Pheophorbide a; Red chlorophyll catabolite; Pyropheophorbide a; Primary fluorescent chlorophyll catabolite; 7(1)-Hydroxychlorophyll a; 3-Vinylbacteriochlorophyllide a; 3-Hydroxyethylbacteriochlorophyllide a; 3-Hydroxyethylchlorophyllide a; Bacteriochlorophyllide a; Bacteriochlorophyllide b; 8-Ethyl-12-methyl-3-vinylbacteriochlorophyllide d; Bacteriochlorophyllide d; Bacteriochlorophyllide c; Bacteriochlorophyll d; Bacteriochlorophyll c; Ferritin; 5-Oxo-delta-bilirubin; Geranylgeranyl bacteriochlorophyllide a; Fe-coproporphyrin III; 8,12-Diethyl-3-vinylbacteriochlorophyllide d; 12-Ethyl-8-propyl-3-vinylbacteriochlorophyllide d; 12-Ethyl-8-isobutyl-3-vinylbacteriochlorophyllide d; 8-Ethyl-12-methylbacteriochlorophyllide d; 8,12-Diethylbacteriochlorophyllide d; 12-Ethyl-8-propylbacteriochlorophyllide d; 12-Ethyl-8-isobutylbacteriochlorophyllide d; Geranylgeranyl bacteriochlorophyllide b; Nickel-sirohydrochlorin; Nickel-sirohydrochlorin a,c-diamide; 15,17(3)-Seco-F430-17(3)-acid; Bacteriochlorophyllide e; Biliverdin-IX-delta; Biliverdin-IX-beta; 5-Hydroxybenzimidazole; 12,18-Didecarboxysiroheme; Dihydro-heme d1; Heme d1; 5-Methoxybenzimidazole; 5-Methoxy-6-methylbenzimidazole

Modules complete in this genome:
Cobalamin biosynthesis, cobyrinate a,c-diamide => cobalamin (M00122)
Heme biosynthesis, bacteria, glutamyl-tRNA => coproporphyrin III => heme (M00926)

Related pathways:
Purine metabolism; Alanine, aspartate and glutamate metabolism; Glycine, serine and threonine metabolism; Riboflavin metabolism
